Sphingolipid metabolism in Etheostoma spectabile

Class: Lipid metabolism. Proteins placed by automatic annotation (unreviewed entries).

Member: ceramidase (EC 3.5.1.23). Genes: FQN60_011914 (A0A5J5DNI1)
  an N-acylsphing-4-enine + H2O = sphing-4-enine + a fatty acid [RHEA:20856]
  N-(9Z-octadecenoyl)-sphing-4-enine + H2O = sphing-4-enine + (9Z)-octadecenoate [RHEA:41299]
  an N-acylsphinganine + H2O = sphinganine + a fatty acid [RHEA:33551]
Member. Genes: FQN60_004351 (A0A5J5CV73), FQN60_001367 (A0A5J5D4X4), FQN60_012972 (A0A5J5D6B9), FQN60_014081 (A0A5J5D7U1), FQN60_012984 (A0A5J5D857), FQN60_001864 (A0A5J5DDR9), FQN60_017036 (A0A5J5DEC4)
  sphinganine + octadecanoyl-CoA = N-(octadecanoyl)-sphinganine + CoA + H(+) [RHEA:36547]
